A KEGG organism pathway
Organism: Bombus bifarius (two-form bumblebee) (Eukaryotes > Animals > Insects > Hymenoptera)
Projected from a reference pathway through KEGG orthologs, so not all of it need apply to this organism.

[Reaction sequence 1]
1. beta-D-Glucose 6-phosphate => D-Glucono-1,5-lactone 6-phosphate. beta-D-Glucose 6-phosphate + NADP+ <=> D-Glucono-1,5-lactone 6-phosphate + NADPH + H+ (R02736, EC 1.1.1.363, 1.1.1.49). Catalysed by glucose-6-phosphate 1-dehydrogenase: Zw (117206744). Alternatively: beta-D-Glucose 6-phosphate + NAD+ <=> D-Glucono-1,5-lactone 6-phosphate + NADH + H+ (R10907, EC 1.1.1.363). Catalysed by glucose-6-phosphate 1-dehydrogenase: Zw.
2. D-Glucono-1,5-lactone 6-phosphate => 6-Phospho-D-gluconate. D-Glucono-1,5-lactone 6-phosphate + H2O <=> 6-Phospho-D-gluconate (R02035, EC 3.1.1.31). Catalysed by 6-phosphogluconolactonase: Pgls (117208975).
3. 6-Phospho-D-gluconate => D-Ribulose 5-phosphate. 6-Phospho-D-gluconate + NADP+ <=> D-Ribulose 5-phosphate + CO2 + NADPH + H+ (R01528, EC 1.1.1.44). Catalysed by 6-phosphogluconate dehydrogenase: Pgd (117210090). Alternatively: 6-Phospho-D-gluconate + NAD+ <=> D-Ribulose 5-phosphate + CO2 + NADH + H+ (R10221, EC 1.1.1.343). Catalysed by 6-phosphogluconate dehydrogenase: Pgd.
4. D-Ribulose 5-phosphate <=> D-Xylulose 5-phosphate (R01529, EC 5.1.3.1). Catalysed by ribulose-phosphate 3-epimerase: Rpe (117210804).
5. From the product of step 3: D-Ribulose 5-phosphate <=> D-Ribose 5-phosphate. D-Ribose 5-phosphate <=> D-Ribulose 5-phosphate (R01056, EC 5.3.1.6). Catalysed by ribose 5-phosphate isomerase A: Rpi (117214762).
6. D-Ribose 5-phosphate + D-Xylulose 5-phosphate <=> Sedoheptulose 7-phosphate + D-Glyceraldehyde 3-phosphate. Sedoheptulose 7-phosphate + D-Glyceraldehyde 3-phosphate <=> D-Ribose 5-phosphate + D-Xylulose 5-phosphate (R01641, EC 2.2.1.1). Catalysed by transketolase: 117208324.
7. Sedoheptulose 7-phosphate + D-Glyceraldehyde 3-phosphate <=> D-Erythrose 4-phosphate + D-Fructose 6-phosphate (R08575, EC 2.2.1.2). Catalysed by transaldolase: Taldo (117213578).
8. D-Erythrose 4-phosphate + D-Xylulose 5-phosphate <=> D-Fructose 6-phosphate + D-Glyceraldehyde 3-phosphate. D-Fructose 6-phosphate + D-Glyceraldehyde 3-phosphate <=> D-Erythrose 4-phosphate + D-Xylulose 5-phosphate (R01067, EC 2.2.1.1). Catalysed by transketolase: 117208324.
9. D-Fructose 6-phosphate <=> alpha-D-Glucose 6-phosphate. alpha-D-Glucose 6-phosphate <=> D-Fructose 6-phosphate (R13199, EC 5.3.1.9). Catalysed by glucose-6-phosphate isomerase: Pgi (117213608).
10. alpha-D-Glucose 6-phosphate <=> beta-D-Glucose 6-phosphate (R02739, EC 5.3.1.9). Catalysed by glucose-6-phosphate isomerase: Pgi.

[Further reactions]
- D-Fructose 6-phosphate => D-Fructose 1,6-bisphosphate. ATP + D-Fructose 6-phosphate <=> ADP + D-Fructose 1,6-bisphosphate (R00756, EC 2.7.1.11). Catalysed by 6-phosphofructokinase 1: Pfk (117209342).
- D-Fructose 1,6-bisphosphate <=> D-Glyceraldehyde 3-phosphate. D-Fructose 1,6-bisphosphate <=> Glycerone phosphate + D-Glyceraldehyde 3-phosphate (R01068, EC 4.1.2.13). Catalysed by fructose-bisphosphate aldolase, class I: Ald1 (117205498), 117205501.
- D-Ribose 5-phosphate <=> 5-Phospho-alpha-D-ribose 1-diphosphate. ATP + D-Ribose 5-phosphate <=> AMP + 5-Phospho-alpha-D-ribose 1-diphosphate (R01049, EC 2.7.6.1). Catalysed by ribose-phosphate pyrophosphokinase: Prps (117204519).
- D-Fructose 1,6-bisphosphate => D-Fructose 6-phosphate. D-Fructose 1,6-bisphosphate + H2O <=> D-Fructose 6-phosphate + Orthophosphate (R00762, EC 3.1.3.11). Catalysed by fructose-1,6-bisphosphatase I: fbp (117211955).
- alpha-D-Glucose 6-phosphate <=> beta-D-Fructose 6-phosphate (R02740, EC 5.3.1.9). Catalysed by glucose-6-phosphate isomerase: Pgi.
- D-Glycerate => 2-Phospho-D-glycerate. D-Glycerate + ATP <=> 2-Phospho-D-glycerate + ADP (R08572, EC 2.7.1.165). Catalysed by glycerate 2-kinase: 117204887, 117210315.
- D-Glucose => D-Glucono-1,5-lactone. D-Glucose + Quinone <=> D-Glucono-1,5-lactone + Hydroquinone (R00305, EC 1.1.5.9). Catalysed by glucose 1-dehydrogenase (FAD, quinone): 117205104, 117205106, 117205505, 117213918, 117213928.
- D-Glucono-1,5-lactone => D-Gluconic acid. D-Glucono-1,5-lactone + H2O <=> D-Gluconic acid (R01519, EC 3.1.1.17). Catalysed by gluconolactonase: 117216866, 117216867.
- D-Ribose <=> D-Ribose 5-phosphate. ATP + D-Ribose <=> ADP + D-Ribose 5-phosphate (R01051, EC 2.7.1.15). Catalysed by ribokinase: 117205157.
- alpha-D-Ribose 1-phosphate <=> D-Ribose 5-phosphate (R01057, EC 5.4.2.2, 5.4.2.7). Catalysed by phosphoglucomutase: Pgm1 (117205642); phosphoglucomutase / phosphopentomutase: Pgm2a (117209261).
- 2-Deoxy-D-ribose 1-phosphate <=> 2-Deoxy-D-ribose 5-phosphate (R02749, EC 5.4.2.7). Catalysed by phosphoglucomutase / phosphopentomutase: Pgm2a.
- 2-Deoxy-D-ribose 5-phosphate <=> D-Glyceraldehyde 3-phosphate. 2-Deoxy-D-ribose 5-phosphate <=> D-Glyceraldehyde 3-phosphate + Acetaldehyde (R01066, EC 4.1.2.4). Catalysed by deoxyribose-phosphate aldolase: Dera (117209573).
- Deoxyribose <=> 2-Deoxy-D-ribose 5-phosphate. 2-Deoxy-D-ribose 5-phosphate + ADP <=> Deoxyribose + ATP (R02750, EC 2.7.1.15). Catalysed by ribokinase: 117205157.

Name of this pathway: Pentose phosphate pathway - Bombus bifarius (two-form bumblebee)
KEGG pathway bbif00030
Class: Metabolism > Carbohydrate metabolism

[Modules complete in this genome]
- Pentose phosphate pathway (Pentose phosphate cycle) (M00004)
- PRPP biosynthesis, ribose-5P => PRPP (M00005)
- Pentose phosphate pathway, oxidative phase, glucose-6P => ribulose-5P (M00006)
- Pentose phosphate pathway, non-oxidative phase, fructose-6P => ribose-5P (M00007)
